One subsystem of EMBL GEMs Arthrobacter nitrophenolicus SJCon, a genome-scale metabolic model of Arthrobacter nitrophenolicus SJCon: 6 reactions and 5 genes.
The model file names no subsystems; reactions are grouped by the subsystem or pathway that their identifiers have in BiGG, VMH, KEGG or MetaCyc, so a group may be only a fragment of its pathway.

1. Lysine oxygenase, EC 1.13.12.2
   L-Lysine + O2 -> CO2 + H+ + H2O + 5-Aminopentanamide  (cytosol)

2. APENTAMAH, EC 3.5.1.30
   H2O + 5-Aminopentanamide -> 5-Aminopentanoate + Ammonia  (cytosol)
   Genes: WP_009358011.1

3. 5-aminopentanoate:2-oxoglutarate aminotransferase, EC 2.6.1.48
   2-Oxoglutarate + 5-Aminopentanoate <-> L-Glutamate + 5-Oxopentanoate  (cytosol)
   Genes: WP_009356741.1

4. Glutarate-semialdehyde:NAD+ oxidoreductase, EC 1.2.1.20
   H2O + NAD+ + 5-Oxopentanoate -> 2 H+ + NADH + Glutarate  (cytosol)
   Genes: WP_009356251.1 or WP_009357211.1

5. Glutaryl-CoA synthetase, EC 6.2.1.6
   ATP + CoA + Glutarate -> ADP + Phosphate + Glutaryl-CoA  (cytosol)

6. Glutaryl-CoA dehydrogenase (citosol), EC 1.3.99.7
   FAD + H+ + Glutaryl-CoA -> Crotonoyl-CoA + CO2 + FADH2  (cytosol)
   Genes: WP_009357149.1

Subsystem: Lysine metabolism